Organism: Streptomyces lydicamycinicus. Proteins placed by automatic annotation (unreviewed entries).

Sub-pathway: L-homocysteine from S-adenosyl-L-homocysteine
Step 1 of 1: adenosylhomocysteinase (EC 3.13.2.1). Genes: ahcY (TPA0598_05_05540, A0A0P4R9W4)
  S-adenosyl-L-homocysteine + H2O = L-homocysteine + adenosine [RHEA:21708]

Pathway: L-homocysteine biosynthesis (amino-acid biosynthesis) in Streptomyces lydicamycinicus.
